Viral life cycle - HIV-1 - Lysinibacter sp. HNR
KEGG pathway lyh03250
Organism: Lysinibacter sp. HNR (Prokaryotes > Bacteria > Actinomycetota > Lysinibacter)
Projected from a reference pathway through KEGG orthologs, so not all of it need apply to this organism.
Only part of this genome's gene assignments is listed here.
Class: Genetic Information Processing > Information processing in viruses

Genes:
* FrondiHNR_00065: peptidylprolyl isomerase [K03767; EC 5.2.1.8]
